Organism: Winslowiella iniecta. Proteins placed by automatic annotation (unreviewed entries).

Other members. Genes: purR (NG42_07590, A0A0L7T6E1)

Pathway: purine nucleotide biosynthesis (purine metabolism) in Winslowiella iniecta.
